Pathway: Sphingolipid metabolism - Qipengyuania spongiae
KEGG pathway qsp00600
Organism: Qipengyuania spongiae (Prokaryotes > Bacteria > Alphaproteobacteria > Qipengyuania)
Genes are placed on KEGG's reference pathway by orthology. The organism may not use every step.
Class: Metabolism > Lipid metabolism

[Reactions]
* Palmitoyl-CoA => 3-Dehydrosphinganine. Palmitoyl-CoA + L-Serine <=> 3-Dehydrosphinganine + CoA + CO2 (R01281, EC 2.3.1.50). Catalysed by serine palmitoyltransferase: L1F33_04055.
* 3-Dehydrosphinganine => Oxidized ceramide. 3-Dehydrosphinganine + Acyl-CoA <=> Oxidized ceramide + CoA (R13552, EC 2.3.1.-). Catalysed by bacterial ceramide synthase: L1F33_06335.
* Oxidized ceramide <=> Dihydroceramide (R13564, EC 1.-.-.-). Catalysed by ceramide reductase: L1F33_06030.
